Organism: Tepidiforma thermophila. Proteins placed by automatic annotation (unreviewed entries).

Sub-pathway: D-alanine from L-alanine
Step 1 of 1: alanine racemase (EC 5.1.1.1). Genes: A9A59_0539 (A0A2A9HBM2)
  L-alanine = D-alanine [RHEA:20249]

Pathway: D-alanine biosynthesis (amino-acid biosynthesis) in Tepidiforma thermophila.
